Organism: Carboxydocella thermautotrophica DSM 16521. Proteins placed by automatic annotation (unreviewed entries).

Sub-pathway: thiamine phosphate from 4-amino-2-methyl-5-diphosphomethylpyrimidine and 4-methyl-5-(2-phosphoethyl)-thiazole
Step 1 of 1: thiamine phosphate synthase (EC 2.5.1.3). Genes: thiE (SAMN02745885_00968, A0A1T4NLV8)
  4-methyl-5-(2-phosphooxyethyl)-thiazole + 4-amino-2-methyl-5-(diphosphooxymethyl)pyrimidine + H(+) = thiamine phosphate + diphosphate [RHEA:22328]
  2-[(2R,5Z)-2-carboxy-4-methylthiazol-5(2H)-ylidene]ethyl phosphate + 4-amino-2-methyl-5-(diphosphooxymethyl)pyrimidine + 2 H(+) = thiamine phosphate + CO2 + diphosphate [RHEA:47844]
  2-(2-carboxy-4-methylthiazol-5-yl)ethyl phosphate + 4-amino-2-methyl-5-(diphosphooxymethyl)pyrimidine + 2 H(+) = thiamine phosphate + CO2 + diphosphate [RHEA:47848]

Sub-pathway: thiamine diphosphate from thiamine phosphate
Step 1 of 1: thiamine-phosphate kinase (EC 2.7.4.16). Genes: thiL (SAMN02745885_02340, A0A1T4RZ08)
  thiamine phosphate + ATP = thiamine diphosphate + ADP [RHEA:15913]

Not placed at a step:
Member: phosphomethylpyrimidine synthase (EC 4.1.99.17). Genes: thiC (SAMN02745885_00270, A0A1T4LRJ1), thiC (SAMN02745885_01570, A0A1T4Q878)
  5-amino-1-(5-phospho-beta-D-ribosyl)imidazole + S-adenosyl-L-methionine = 4-amino-2-methyl-5-(phosphooxymethyl)pyrimidine + CO + 5'-deoxyadenosine + formate + L-methionine + 3 H(+) [RHEA:24840]
Member: thiazole synthase (EC 2.8.1.10). Genes: thiG (SAMN02745885_00965, A0A1T4NMY6)
  [ThiS sulfur-carrier protein]-C-terminal-Gly-aminoethanethioate + 2-iminoacetate + 1-deoxy-D-xylulose 5-phosphate = [ThiS sulfur-carrier protein]-C-terminal Gly-Gly + 2-[(2R,5Z)-2-carboxy-4-methylthiazol-5(2H)-ylidene]ethyl phosphate + 2 H2O + H(+) [RHEA:26297]

Pathway: thiamine diphosphate biosynthesis (cofactor biosynthesis) in Carboxydocella thermautotrophica DSM 16521.
